Pyrimidine degradation in Microvenator marinus V1718

Genome GCF_007993755.1 (Myxococcota); 3 of 7 orthologous groups present.

- PncA, Ureidoacrylate amidohydrolase (COG1335; EC 3.5.1.110): FRD01_RS09900 (WP_146959233.1, 198 aa)
  (1) (Z)-3-ureidoacrylate + H2O + H(+) = (Z)-3-aminoacrylate + NH4(+) + CO2. (2) (Z)-2-methylureidoacrylate + H2O + H(+) = (Z)-2-methylaminoacrylate + NH4(+) + CO2
- RidA, Enamine deaminase RidA (COG0251; EC 3.5.99.10): FRD01_RS00370 (WP_146956581.1, 241 aa), FRD01_RS04225 (WP_146957923.1, 156 aa), FRD01_RS10700 (WP_146959456.1, 139 aa)
  (1) 2-iminobutanoate + H2O = 2-oxobutanoate + NH4(+). (2) 2-iminopropanoate + H2O = pyruvate + NH4(+)
- NfnB, Malonic semialdehyde reductase (COG0778; EC 1.1.1.298): FRD01_RS04435 (WP_146957998.1, 183 aa)
  3-hydroxypropanoate + NADP(+) = 3-oxopropanoate + NADPH + H(+)
Not found in this genome: SsuD (COG2141), YdfG (COG4221), RutF (COG1853), UraA (COG2233)
